Organism: Alistipes finegoldii DSM 17242, genome GCF_000265365.1 (Bacteroidota); 1 of 17 orthologous groups of one pathway present.

- Ycf3, Photosystem I assembly protein Ycf3, contains TPR repeats (COG5713): ALFI_RS11650 (WP_014775970.1, 444 aa)
Not found in this genome: PsaA (COG5701), PsaB (COG5702), PsaC (COG5703), PsaD (COG5704), PsaE (COG5705), PsaF (COG5706), PsaI (COG5707), PsaJ (COG5708), PsaK (COG5709), PsaL (COG5710), PsaM (COG5711), Ycf4 (COG5712), Ycf37 (COG5714), Ycf33 (COG5715), LHCA5 (COG5743), PsaX (COG5745)

Pathway or system: Photosystem I.
